# Supt7l
Organism: Rattus norvegicus (translated from human by orthology)
Evidence: text mining, prediction, high-throughput screens or automatic expansion of pathway diagrams; not curated as such by hand
Identifier: A6HA51

Text-mined or predicted regulation:
Transcription factors without a cited paper, each regulates transcription of Supt7l: Pax5 [ENCODE-proximal]; Tfap2c [PAZAR, DoRothEA confidence D]